Folate biosynthesis in Stenotrophomonas panacihumi JCM 16536
Subsystem of EMBL GEMs Stenotrophomonas panacihumi JCM 16536, a genome-scale metabolic model of Stenotrophomonas panacihumi JCM 16536. It holds 3 reactions and 1 gene.
The model file names no subsystems; reactions are grouped by the subsystem or pathway that their identifiers have in BiGG, VMH, KEGG or MetaCyc, so a group may be only a fragment of its pathway.

reaction | equation | compartment | EC | gene rule | PMID
DHNPA_1: Dihydroneopterin aldolase | Dihydroneopterin -> Glycolaldehyde + 2 Amino 4 hydroxy 6 hydroxymethyl 7 8 dihydropteridine | cytosol | - | - | -
DHPS: Dihydropteroate synthase | 4-Aminobenzoate + 2 Amino 4 hydroxy 6 hydroxymethyl 7 8 dihydropteridine -> Dihydropteroate + H2O | cytosol | - | WP_057644434.1 | -
PABB | Chorismate + Ammonium -> 4-amino-4-deoxychorismate + H2O | cytosol | 2.6.1.85 | - | -